Organism: Erigeron canadensis
Source: MapMan bin assignment (PLAZA 5.0)

Genes assigned to this bin (1):
- ECA240G4288

MapMan bin: Protein biosynthesis > organelle machinery > plastidial ribosome > large ribosomal subunit proteome > component psRPL24
Identifier: 17.7.2.1.22
Parent bin: Protein biosynthesis > organelle machinery > plastidial ribosome > large ribosomal subunit proteome
